Organism: Rattus norvegicus (translated from human by orthology)

Regulation collected from pathway and interaction resources:
Pex3 activates [this gene product] [HINT, HPRD, HuRI, IntAct, Lit-BM-17, MPPI, SIGNOR, SPIKE; PMID 10430017, 10704444, 11390669, 11883941, 12096124, 16280322, 20554521, 21102411, 25007327, 25502805, 29997244, 31467278, 33961781, 35271311, 37398436, 38225382, 16189514, 25416956, 27107012, 31515488, 32296183, 32814053, 26186194, 15007061]
Foxp3 regulates transcription of [this gene product] [HTRIdb; PMID 20554955]
Myc (Myc proto-oncogene protein) represses transcription of [this gene product] [TFactS; PMID 11085504]
Binding partners, no direction known: A6IUN3 [HINT, HPRD, Lit-BM-17, SPIKE; PMID 10704444, 11390669, 12096124, 16189514]; A6J2B7 [BioGRID, HINT, IntAct; PMID 11590176, 14709540, 21102411, 33961781]; Abcd1 [HINT, HPRD, Lit-BM-17; PMID 10777694, 11883941, 20531392]; Abcd2 [HINT, HPRD, Lit-BM-17, SPIKE; PMID 10704444, 10777694, 11883941, 17145710]; Abcd3 [BioGRID, HINT, HPRD, IntAct, Lit-BM-17, SPIKE; PMID 11453642, 10704444, 10777694, 11883941, 14709540, 21102411, 16189514]; Cdkn2b [HPRD, SPIKE; PMID 16582619, 11259404]; Egfr [HINT, SPIKE; PMID 15657067, 34591642, 17145710]; Il23a [HuRI, IntAct; PMID 25416956, 32296183]; Pex11a [HPRD, SPIKE; PMID 10704444, 16189514]; Pex11b [HINT, HPRD, IntAct, Lit-BM-17, SPIKE; PMID 10704444, 11390669, 12096124, 14709540, 20531392, 29997244, 31467278, 37398436, 25416956, 32814053, 16189514]; Pex12 [HINT, HPRD, Lit-BM-17, SPIKE; PMID 10704444, 11390669, 12096124, 17145710]; Pex13 [HINT, HPRD, IntAct, Lit-BM-17, SPIKE; PMID 10704444, 11390669, 12096124, 20531392, 17145710]; Pex14 [HINT, HPRD, IntAct, Lit-BM-17, SPIKE; PMID 10704444, 12096124, 19197237, 21525035, 29997244, 31467278, 37398436, 16189514]; Pex16 [HINT, HPRD, IntAct, Lit-BM-17, SPIKE; PMID 11390669, 12096124, 14709540, 20531392, 29997244, 31467278, 33961781, 37398436, 10704444, 25416956, 32814053, 26186194, 16189514]; Pex26 [HINT, HuRI, IntAct; PMID 20531392, 30366024, 32296183]; Pmp22 [HPRD, SPIKE; PMID 10704444, 16189514]; Ppib [HuRI, IntAct; PMID 25416956, 32296183]; Smad2 [HPRD, SPIKE; PMID 15231748]

Target: A0A8I6AE36
Identifier: A0A8I6AE36